# RNA biosynthesis > RNA polymerase II-dependent transcription > transcription co-activation > TFIId complex > component SPT3/TAF13

Organism: Saccharum spontaneum
Source: MapMan bin assignment (PLAZA 5.0)

Genes assigned to this bin (2):
- Sspon.03G0014730-1A
- Sspon.03G0014730-2B

Identifier: 15.3.4.2.8
Parent bin: RNA biosynthesis > RNA polymerase II-dependent transcription > transcription co-activation > TFIId complex
